MapMan bin: Solute transport > carrier-mediated transport > ZIP family > metal cation transporter (ZIP13)
Species: Marchantia polymorpha
Database: MapMan bin assignment (MapMan store resource 538)
Identifier: 24.2.11.2
Parent bin: Solute transport > carrier-mediated transport > ZIP family

Genes assigned to this bin (1):
- mapoly0092s0078
